# Vesicle trafficking > post-Golgi trafficking > target membrane fusion > membrane fusion complexes > Qc-type SNARE components > Bs14-group component

Organism: Coffea canephora
Source: MapMan bin assignment (PLAZA 5.0)

Genes assigned to this bin (2):
- Cc03_g05090
- Cc01_g18540

Identifier: 22.3.5.1.4.4
Parent bin: Vesicle trafficking > post-Golgi trafficking > target membrane fusion > membrane fusion complexes > Qc-type SNARE components
